A KEGG organism pathway
Organism: Fidelibacter multiformis (Prokaryotes > Bacteria > Fidelibacterota > Fidelibacter)
Projected from a reference pathway through KEGG orthologs, so not all of it need apply to this organism.
Only part of this genome's gene assignments is listed here.

Reactions:
  L-Glutamate => L-Glutamyl-tRNA(Glu). tRNA(Glu) + L-Glutamate + ATP <=> L-Glutamyl-tRNA(Glu) + Diphosphate + AMP (R05578, EC 6.1.1.17). Catalysed by glutamyl-tRNA synthetase: gltX_1 (FMIA91_04870), gltX_2 (FMIA91_18550).
  Porphobilinogen => Hydroxymethylbilane. 4 Porphobilinogen + H2O <=> Hydroxymethylbilane + 4 Ammonia (R00084, EC 2.5.1.61). Catalysed by hydroxymethylbilane synthase: hemC (FMIA91_06540).
  Cob(II)yrinate a,c diamide => Adenosyl cobyrinate a,c diamide. 2 ATP + 2 Cob(II)yrinate a,c diamide + [Reduced NADPH---hemoprotein reductase] <=> 2 Triphosphate + 2 Adenosyl cobyrinate a,c diamide + [Oxidized NADPH---hemoprotein reductase] (R12184, EC 2.5.1.17). Catalysed by cob(I)alamin adenosyltransferase: cobO (FMIA91_10330).
  Cob(I)yrinate a,c diamide => Adenosyl cobyrinate a,c diamide. Cob(I)yrinate a,c diamide + ATP <=> Adenosyl cobyrinate a,c diamide + Triphosphate (R05220, EC 2.5.1.17). Catalysed by cob(I)alamin adenosyltransferase: cobO.
  Cob(I)alamin => Cobamide coenzyme. ATP + Cob(I)alamin <=> Triphosphate + Cobamide coenzyme (R01492, EC 2.5.1.17). Catalysed by cob(I)alamin adenosyltransferase: cobO.
  Cobinamide => Adenosyl cobinamide. ATP + Cobinamide <=> Triphosphate + Adenosyl cobinamide (R07268, EC 2.5.1.17). Catalysed by cob(I)alamin adenosyltransferase: cobO.

Name of this pathway: Porphyrin metabolism - Fidelibacter multiformis
KEGG pathway fml00860
Class: Metabolism > Metabolism of cofactors and vitamins
